Organism: Hymenobacter lutimineralis. Proteins placed by automatic annotation (unreviewed entries).

Member: glutathione gamma-glutamate hydrolase (EC 3.4.19.13); gamma-glutamyltransferase (EC 2.3.2.2). Genes: ggt (FY528_00795, A0A5D6VHP2)
  an S-substituted glutathione + H2O = an S-substituted L-cysteinylglycine + L-glutamate [RHEA:59468]
  an N-terminal (5-L-glutamyl)-[peptide] + an alpha-amino acid = 5-L-glutamyl amino acid + an N-terminal L-alpha-aminoacyl-[peptide] [RHEA:23904]
  glutathione + H2O = L-cysteinylglycine + L-glutamate [RHEA:28807]

Pathway: glutathione metabolism (sulfur metabolism) in Hymenobacter lutimineralis.
